# Lipid metabolism > fatty acid biosynthesis > citrate shuttle > cytosolic NADP-dependent malic enzyme

Organism: Trifolium pratense
Source: MapMan bin assignment (PLAZA 5.0)

Genes assigned to this bin (3):
- TPR.G12462
- TPR.G23460
- TPR.G6519

Identifier: 5.1.1.4
Parent bin: Lipid metabolism > fatty acid biosynthesis > citrate shuttle
